Organism: Machaerirhynchus nigripectus. Proteins placed by automatic annotation (unreviewed entries).

Other members. Genes: Nae1 (MACNIG_R02915, A0A7K6IL01), Uba3 (MACNIG_R11054, A0A7K6JEX7)

Pathway: protein neddylation (protein modification) in Machaerirhynchus nigripectus.
